Organism: Dioscorea dumetorum
Source: MapMan bin assignment (PLAZA 5.0)

Genes assigned to this bin (20):
DDU879G0063 DDU739G0624 DDU743G0070 DDU273G0182 DDU059G0011 DDU469G0110 DDU815G0037 DDU739G0007 DDU445G0072 DDU161G0001 DDU550G0853 DDU205G0019 DDU889G0037 DDU440G0045 DDU550G0253 DDU256G0738 DDU550G0169 DDU556G0723 DDU137G0013 DDU782G0003

MapMan bin: Cytoskeleton organisation > microfilament network > actin filament protein
Identifier: 20.2.1
Parent bin: Cytoskeleton organisation > microfilament network
